One subsystem of Path2Models BMID000000142002, a genome-scale metabolic model of Staphylococcus carnosus (strain TM300): 4 reactions and 4 genes.
The model assigns no subsystems; reactions are grouped by the KEGG pathway of their KEGG reaction, so a group may be only a fragment of its pathway. Arrows are two-way because the pipeline did not curate directions.

1. Phosphonoacetate phosphonohydrolase, EC 3.11.1.2
   H2O + hydrogen phosphonatoacetate(2-) ⇌ H(+) + acetate + phosphate  (intracellular)
   Genes: Sca_2115
   KEGG R00318

2. acetyl-CoA:demethylphosphinothricin N-acetyltransferase, EC 2.3.1.-
   H(+) + CoA + N-acetyl demethylphosphinothricin ⇌ acetyl-CoA(4-) + demethyl-phosphinothricin  (intracellular)
   Genes: Sca_0278
   KEGG R08871

3. (2-Aminoethyl)phosphonate:pyruvate aminotransferase, EC 2.6.1.37
   (2-aminoethyl)phosphonic acid zwitterion + pyruvate ⇌ L-alanine zwitterion + phosphonoacetaldehyde  (intracellular)
   Genes: Sca_0878
   KEGG R04152

4. 2-Phosphonoacetaldehyde phosphonohydrolase, EC 3.11.1.1
   H2O + phosphonoacetaldehyde ⇌ H(+) + acetaldehyde + phosphate  (intracellular)
   Genes: Sca_0879
   KEGG R00747

Genes: Sca_2115, Sca_0879, Sca_0278, Sca_0878

Subsystem: Phosphonate and phosphinate metabolism